Organism: Tepidimonas thermarum. Proteins placed by automatic annotation (unreviewed entries).

Member: glycerol-3-phosphate dehydrogenase [NAD(P)(+)] (EC 1.1.1.94); glycerol-3-phosphate dehydrogenase (NAD(+)) (EC 1.1.1.8). Genes: gpsA (Tther_00774, A0A554X4W0)
  sn-glycerol 3-phosphate + NAD(+) = dihydroxyacetone phosphate + NADH + H(+) [RHEA:11092]
  sn-glycerol 3-phosphate + NADP(+) = dihydroxyacetone phosphate + NADPH + H(+) [RHEA:11096]

Pathway: glycerophospholipid metabolism (membrane lipid metabolism) in Tepidimonas thermarum.
